Organism: Fragaria vesca
Source: MapMan bin assignment (PLAZA 5.0)

Genes assigned to this bin (1):
- FvH4_2g13030

MapMan bin: External stimuli response > light > UV-A/blue light > zeitlupe-mediated photoperception > regulator protein (GIGANTEA)
Identifier: 26.1.2.3.2
Parent bin: External stimuli response > light > UV-A/blue light > zeitlupe-mediated photoperception
